Serine biosynthesis in Candidatus Fermentimicrarchaeum limneticum

Genome GCA_013426015.1 (Other_Archaea); 2 of 4 orthologous groups present.

- SerB, Phosphoserine phosphatase (COG0560; EC 3.1.3.3): Sv326_0553 (QLJ52728.1, 455 aa)
- GlyA, Glycine/serine hydroxymethyltransferase (COG0112; EC 2.1.2.1): Sv326_1123 (QLJ53298.1, 415 aa)
Not found in this genome: SerA (COG0111), SerC (COG1932)
